L-cysteine biosynthesis in Chitinophaga eiseniae

Class: Amino-acid biosynthesis. Proteins placed by automatic annotation (unreviewed entries).

Sub-pathway: L-cysteine from L-serine
Step 2 of 2: cysteine synthase (EC 2.5.1.47). Genes: SAMN04488128_105283 (A0A1T4TK68), cysM (HGH91_14365, A0A847SPK5)
  O-acetyl-L-serine + hydrogen sulfide = L-cysteine + acetate [RHEA:14829]
